# Fructose and mannose metabolism - Corynebacterium urealyticum DSM 7111
KEGG pathway cua00051
Organism: Corynebacterium urealyticum DSM 7111 (Prokaryotes > Bacteria > Actinomycetota > Corynebacterium)
Derived from the reference map by orthology, which does not show that the pathway is active here.
Class: Metabolism > Carbohydrate metabolism

## GDP-Man biosynthesis, Fru-6P => GDP-Man (module M01000, complete in this genome)
1. D-Fructose 6-phosphate <=> D-Mannose 6-phosphate. D-Mannose 6-phosphate <=> D-Fructose 6-phosphate (R00772, EC 5.3.1.8). Catalysed by mannose-6-phosphate isomerase: manA (CU7111_0469).
2. D-Mannose 6-phosphate <=> D-Mannose 1-phosphate (R01818, EC 5.4.2.8). Catalysed by phosphomannomutase: pmmA (CU7111_0468), pmmB (CU7111_0433).
3. D-Mannose 1-phosphate => GDP-mannose. GTP + D-Mannose 1-phosphate <=> Diphosphate + GDP-mannose (R00885, EC 2.7.7.13). Catalysed by mannose-1-phosphate guanylyltransferase: CU7111_0464.

## Further reactions
* D-Fructose 6-phosphate => D-Fructose 1,6-bisphosphate. ATP + D-Fructose 6-phosphate <=> ADP + D-Fructose 1,6-bisphosphate (R00756, EC 2.7.1.11). Catalysed by ATP-dependent phosphofructokinase / diphosphate-dependent phosphofructokinase: pfkA (CU7111_0726).
* D-Fructose 1,6-bisphosphate => D-Fructose 6-phosphate. D-Fructose 1,6-bisphosphate + H2O <=> D-Fructose 6-phosphate + Orthophosphate (R00762, EC 3.1.3.11). Catalysed by fructose-1,6-bisphosphatase II: fbp (CU7111_0605).
* D-Fructose 6-phosphate <=> D-Fructose 1,6-bisphosphate. Diphosphate + D-Fructose 6-phosphate <=> Orthophosphate + D-Fructose 1,6-bisphosphate (R00764, EC 2.7.1.90). Catalysed by ATP-dependent phosphofructokinase / diphosphate-dependent phosphofructokinase: pfkA.
* D-Fructose 1,6-bisphosphate <=> D-Glyceraldehyde 3-phosphate. D-Fructose 1,6-bisphosphate <=> Glycerone phosphate + D-Glyceraldehyde 3-phosphate (R01068, EC 4.1.2.13). Catalysed by fructose-bisphosphate aldolase, class II: fda (CU7111_1723).
* D-Glyceraldehyde 3-phosphate <=> Glycerone phosphate (R01015, EC 5.3.1.1). Catalysed by triosephosphate isomerase (TIM): tpi (CU7111_0976).
* D-Fructose 1-phosphate <=> Glycerone phosphate + D-Glyceraldehyde (R02568, EC 4.1.2.13). Catalysed by fructose-bisphosphate aldolase, class II: fda.
* Fructan => D-Fructose. Fructan(n+1) + H2O <=> D-Fructose + Fructan(n) (R00879, EC 3.2.1.80). Catalysed by fructan beta-fructosidase: CU7111_0658.
* D-Allose 6-phosphate <=> D-Allulose 6-phosphate (R09030, EC 5.3.1.6). Catalysed by ribose 5-phosphate isomerase B: rpi (CU7111_1362).

## Modules complete in this genome
* GDP-Man biosynthesis, Fru-6P => GDP-Man (M01000)
